Pentose and glucuronate interconversions in Paenibacillus alvei DSM 29
Subsystem of AGORA2 Paenibacillus alvei DSM 29, a genome-scale metabolic model of Paenibacillus alvei DSM 29, version 2.01. It holds 8 reactions and 17 genes.
Reactions are grouped by the subsystem they have in other AGORA2 strains.

1. arabinose-5-phosphate isomerase (A5PISO), EC 5.3.1.13
   D-ribulose 5-phosphate(2-) <-> D-Arabinose 5-phosphate  (cytoplasm)
   Genes: g.25496.CDS.2043
   MetaNetX MNXR300

2. L-arabinitol:NADP oxidoreductase (ABTOXy), EC 1.1.1.21
   L-arabinitol + NADP+ <-> L-arabinose + H+ + NADPH  (cytoplasm)
   Genes: g.25496.CDS.1609 or g.25496.CDS.4660 or g.25496.CDS.5032 or g.25496.CDS.4053
   MetaNetX MNXR757

3. L-arabinose isomerase (ARAI), EC 5.3.1.4
   L-arabinose <-> L-Ribulose  (cytoplasm)
   Genes: g.25496.CDS.733 or g.25496.CDS.1776 or g.25496.CDS.3024
   MetaNetX MNXR5440

4. 2-dehydro-3-deoxygluconokinase (DDGLK), EC 2.7.1.178, 2.7.1.45
   2-Dehydro-3-deoxy-D-gluconate + ATP -> 2-Dehydro-3-deoxy-D-gluconate 6-phosphate + ADP + H+  (cytoplasm)
   Genes: 1206781.3.peg.2410 or 1206781.3.peg.4993

5. D ribose aldose ketose isomerase (DRIBI)
   D-ribose <-> D-ribulose  (cytoplasm)
   Genes: g.25496.CDS.2553
   MetaNetX MNXR71594

6. L-ribulose-5-phosphate 3-epimerase (RB5PE)
   L-Ribulose 5-phosphate <-> L-Xylulose 5-phosphate  (cytoplasm)
   Genes: 1206781.3.3617_38.peg
   MetaNetX MNXR5347

7. UDPglucoseNAD+ oxidoreductase (UDPGDr), EC 1.1.1.22
   H2O + 2 NAD+ + UDPglucose <-> 3 H+ + 2 NADH + UDP-D-glucuronate  (cytoplasm)
   Genes: g.25496.CDS.828 or g.25496.CDS.4203 or g.25496.CDS.480 or g.25496.CDS.4102
   MetaNetX MNXR70030

8. xylose isomerase (XYLI1), EC 5.3.1.5
   aldehydo-D-xylose <-> D-xylulose  (cytoplasm)
   Genes: g.25496.CDS.4517
   MetaNetX MNXR93714